Fluorobenzoate degradation - Amycolatopsis mediterranei S699
KEGG pathway amm00364
Organism: Amycolatopsis mediterranei S699 (Prokaryotes > Bacteria > Actinomycetota > Amycolatopsis)
Projected from a reference pathway through KEGG orthologs, so not all of it need apply to this organism.
Class: Metabolism > Xenobiotics biodegradation and metabolism

Reactions
* 5-Fluoromuconolactone => 2-Maleylacetate. 5-Fluoromuconolactone + H2O <=> 2-Maleylacetate + Hydrofluoric acid (R08120, EC 3.1.1.45). Catalysed by carboxymethylenebutenolidase: AMES_0268, AMES_4950, AMES_4597, AMES_6895, AMES_9023.
* 3-Fluoro-cis,cis-muconate <=> 4-Fluoromuconolactone (R08116, EC 5.5.1.1). Catalysed by muconate cycloisomerase: AMES_5011.
* 4-Fluoromuconolactone => 2-Maleylacetate. 4-Fluoromuconolactone + H2O <=> 2-Maleylacetate + Hydrofluoric acid (R08121, EC 3.1.1.45). Catalysed by carboxymethylenebutenolidase: AMES_0268, AMES_4950, AMES_4597, AMES_6895, AMES_9023.
